Organism: Silicimonas algicola. Proteins placed by automatic annotation (unreviewed entries).

Sub-pathway: XMP from xanthine
Step 1 of 1: xanthine phosphoribosyltransferase (EC 2.4.2.22); hypoxanthine phosphoribosyltransferase (EC 2.4.2.8). Genes: gpt (C8D95_102316, A0A316GE65)
  XMP + diphosphate = xanthine + 5-phospho-alpha-D-ribose 1-diphosphate [RHEA:10800]
  GMP + diphosphate = guanine + 5-phospho-alpha-D-ribose 1-diphosphate [RHEA:25424]
  IMP + diphosphate = hypoxanthine + 5-phospho-alpha-D-ribose 1-diphosphate [RHEA:17973]

Pathway: XMP biosynthesis via salvage pathway (purine metabolism) in Silicimonas algicola.
